# Photosynthesis > photophosphorylation > ATP synthase complex > assembly > assembly factor (BFA3)

Organism: Chenopodium quinoa
Source: MapMan bin assignment (PLAZA 5.0)

Genes assigned to this bin (3):
- AUR62010417
- AUR62033094
- LOC110705151 (uncharacterized LOC110705151)

Identifier: 1.1.9.3.3
Parent bin: Photosynthesis > photophosphorylation > ATP synthase complex > assembly
